Pathway: Phagosome - Ooceraea biroi (clonal raider ant)
KEGG pathway obo04145
Organism: Ooceraea biroi (clonal raider ant) (Eukaryotes > Animals > Insects > Hymenoptera)
Genes are placed on KEGG's reference pathway by orthology. The organism may not use every step.
Class: Cellular Processes > Transport and catabolism

## Interactions and regulation (reference wiring, genes placed by orthology)
- Key: -> activation, -| inhibition, => induced expression, =| repressed expression, --- binding, -+- dissociation, ..> indirect effect, -/- lost interaction, ... state change.
- Rab5 --- Pi3K59F
- the complex of Dhc64C/sw/Dlic + 105282830 [RAB7A]/113561374 [RAB7A] --- the complex of 105274822 [TUBA] group (105274822 [TUBA], 105276158 [TUBA], 105277402 [TUBA], 105283909 [TUBA]) + 105277469 [TUBB]/105277471 [TUBB]/105277474 [TUBB]
- 105274822 [TUBA] group --- 105277469 [TUBB]/105277471 [TUBB]/105277474 [TUBB]

## Genes
- Syx7 (105280469): syntaxin 7 [K08488]
- 105275739: actin, clone 403 [K05692]
- 105277639: actin, muscle [K05692]
- 105277700: actin-5, muscle-specific [K05692]
- 105278430: actin-5C [K05692]
- 105278758: actin-5, muscle-specific [K05692]
- shi (105275045): dynamin-1 shibire isoform X1 [K01528; EC 3.6.5.5]
- Syx18 (105279846): syntaxin 18 [K08492]
- Sec22 (105281848): vesicle-trafficking protein SEC22 [K08517]
- Pi3K92E (105281126): phosphatidylinositol 3-kinase 92E [K00922; EC 2.7.1.153]
- Pi3K21B (105284404): phosphatidylinositol 3-kinase regulatory subunit alpha isoform X1 [K02649]
- Gapvd1 (105286454): GTPase activating protein and VPS9 domains 1 isoform X1 [K27566]
- Rabex-5 (105283962): rabaptin-5-associated exchange factor for Rab5 [K20131]
- Rab5 (105282654): RAS oncogene family member Rab5 [K07888]
- Pi3K59F (105288170): phosphatidylinositol 3-kinase 59F isoform X1 [K00914; EC 2.7.1.137]
- Hrs (105282897): hepatocyte growth factor regulated tyrosine kinase substrate isoform X1 [K12182]
- 105286286: V-type proton ATPase catalytic subunit A [K02145; EC 7.1.2.2]
- Vha55 (105274872): V-type proton ATPase subunit Vha55 [K02147]
- Vha44 (105276503): V-type proton ATPase subunit Vha44 isoform X2 [K02148]
- 105282306: V-type proton ATPase subunit D [K02149]
- Vha36-1 (105287731): V-type proton ATPase subunit Vha36-1 [K02149]
- Vha26 (105284472): V-type proton ATPase subunit Vha26 [K02150]
- Vha14-1 (105279769): V-type proton ATPase subunit Vha14-1 [K02151]
- Vha13 (105277432): V-type proton ATPase subunit Vha13 [K02152]
- 105288006: V-type proton ATPase subunit e 2 [K02153]
- Vha100-2 (105285377): V-type ATPase subunit a family protein Vha100-2 [K02154]
- Vha100-1 (105285965): V-type ATPase subunit a family protein Vha100-1 isoform X1 [K02154]
- VhaAC39-1 (105277773): V-type proton ATPase subunit VhaAC39-1 [K02146]
- Vha16 (105284445): vacuolar H+ ATP synthase 16 kDa proteolipid subunit [K02155]
- 105280790: V-type proton ATPase 21 kDa proteolipid subunit [K03661]
- 105281677: uncharacterized protein LOC105281677 [K03662]
- Mon1 (105280815): vacuolar fusion protein MON1 homolog [K20195]
- Ccz1 (105276442): vacuolar fusion protein CCZ1 [K27045]
- 105282830: ras-related protein rab7 [K07897; EC 3.6.5.2]
- 113561374: ras-related protein rab7 [K07897; EC 3.6.5.2]
- 105279871: oxysterol-binding protein-related protein 2 [K20174]
- Dhc64C (105282012): dynein heavy chain, cytoplasmic isoform X1 [K10413]
- sw (105287272): cytoplasmic dynein 1 intermediate chain short wing isoform X1 [K10415]
- Dlic (105280807): dynein light intermediate chain isoform X1 [K10416]
- 105281814: cytoplasmic dynein 2 light intermediate chain 1 [K10417]
- 105285427: dynein light chain 2, cytoplasmic [K10418]
- robl (105278612): dynein light chain roadblock [K10419]
- Dlc90F (105285296): dynein light chain 90F [K10420]
- DCTN1-p150 (105280060): dynactin subunit 1 isoform X1 [K04648]
- DCTN2-p50 (105275207): dynactin subunit 2 [K10424]
- 105284337: dynactin subunit 3 [K10425]
- DCTN4-p62 (105281312): dynactin subunit 4 isoform X1 [K10426]
- 105280065: dynactin subunit 5 [K10427]
- DCTN6-p27 (105286446): dynactin subunit 6 [K10428]
- Arp1 (105275199): actin-related protein 1 [K16575]
- Arp10 (105276532): actin-related protein 10 [K16576]
- 105274822: tubulin alpha chain [K07374]
- 105276158: tubulin alpha-2/alpha-4 chain [K07374]
- 105277402: tubulin alpha-2/alpha-4 chain isoform X1 [K07374]
- 105283909: tubulin alpha-1 chain [K07374]
- 105277469: tubulin beta chain isoform X1 [K07375]
- 105277471: tubulin beta chain [K07375]
- 105277474: tubulin beta-1 chain [K07375]
- Vps39 (105284663): vacuolar protein sorting 39 [K20183]
- Vps11 (105279347): vacuolar protein sorting 11 [K20179]
- lt (105282794): vacuolar protein sorting-associated protein light isoform X1 [K20184]
- Vps16A (105285710): vacuolar protein sorting 16 [K20180]
- dor (105279735): vacuolar protein sorting-associated protein 18 dor isoform X1 [K20181]
- car (105280270): vacuolar protein sorting-associated protein 33A [K20182]
- Lamp1 (105276386): lysosome-associated membrane glycoprotein 1 [K06528]
- fab1 (105277992): 1-phosphatidylinositol 3-phosphate 5-kinase fab1 [K00921; EC 2.7.1.150]
- 105278773: cation-dependent mannose-6-phosphate receptor [K10089]
- Nos (105286125): nitric oxide synthase [K13240; EC 1.14.13.39]
- CtsL1 (105277223): cathepsin L [K01365; EC 3.4.22.15]
- cathD (105285418): cathepsin D [K01379; EC 3.4.23.5]
- CtsL4 (105284231): cathepsin L4 isoform X1 [K01371; EC 3.4.22.38]
- Sec61alpha (105276638): SEC61 translocon subunit alpha [K10956]
- Sec61beta (105278323): sec61 translocon subunit beta [K09481]
- 105287162: protein transport protein Sec61 subunit gamma [K07342]
- Calr (105275360): calreticulin [K08057]
- 105280449: calnexin isoform X2 [K08054]
- if (105276232): integrin subunit alpha inflated isoform X1 [K06484]
- 105283389: integrin beta-PS isoform X1 [K05719]
- mys (105287806): position-specific antigen beta subunit myospheroid [K05719]
- Tsp (105283641): thrombospondin [K04659]
- dsb (105276733): scavenger receptor class B member debris buster [K13885]
- 105279695: scavenger receptor class B member 1 [K13885]
- 105282838: protein croquemort isoform X1 [K13885]
- 105285836: scavenger receptor class B member 1 isoform X1 [K13885]
- 105287562: protein croquemort [K13885]
- 105287875: scavenger receptor class B member 1 [K13885]
- emp (105287876): epithelial membrane protein [K13885]
- Rac1 (105278098): ras-related protein Rac1 [K04392]
- 105280039: ras-like GTP-binding protein RhoL [K04392]
- Mtl (105285253): rac family small GTPase Mtl [K04392]
- Rubicon (105279821): run domain Beclin-1-interacting and cysteine-rich domain-containing protein rubicon [K19330]
- Atg6 (105283296): beclin-1-like Atg6 isoform X1 [K08334]
- Uvrag (105277079): UV-resistance associated gene [K21249]
- Vps15 (105276974): vacuolar protein sorting 15 [K08333; EC 2.7.11.1]
- Atg8a (105275131): GABA type A receptor-associated protein autophagy-related 8a [K08341]
- 105285860: microtubule-associated proteins 1A/1B light chain 3A [K10435]
- Atg4b (105274600): autophagy-related 4b isoform X1 [K08342; EC 3.4.22.-]
- Atg4a (105286858): autophagy-related 4a [K08342; EC 3.4.22.-]
- Atg5 (105280216): autophagy protein 5 [K08339]
- Atg12 (105284822): autophagy-related 12 [K08336]
- Atg16 (105280980): autophagy-related 16 [K17890]
- Atg7 (105278871): autophagy-related 7 [K08337]
- Atg3 (105275587): autophagy-related protein 3 [K08343]
- Rab27 (105280069): RAS oncogene family member Rab27 [K07885]
- nSyb (105284916): neuronal Synaptobrevin isoform X1 [K13504]
- Syb (105284919): vesicle-associated membrane protein synaptobrevin [K13504]
- Vamp7 (105283571): vesicle-associated membrane protein 7 isoform X1 [K08515]
- 105285451: lysozyme c-1 [K13915; EC 3.2.1.17]
- 105276267: CD63 antigen isoform X1 [K06497]
- 105276271: tetraspanin-33 [K06497]
- Tspan6 (105276378): tetraspanin 6 [K06497]
- 105281820: CD63 antigen [K06497]
- 105274441: neutrophil collagenase [K01402; EC 3.4.24.34]
- 105279783: aminopeptidase N [K11140; EC 3.4.11.2]
- 105280695: aminopeptidase N [K11140; EC 3.4.11.2]
- 105281920: aminopeptidase N-like isoform X1 [K11140; EC 3.4.11.2]
- 105282692: aminopeptidase N [K11140; EC 3.4.11.2]
- 105283089: glutamyl aminopeptidase [K11140; EC 3.4.11.2]
- 105283236: aminopeptidase N isoform X1 [K11140; EC 3.4.11.2]
- 105283656: aminopeptidase N-like isoform X1 [K11140; EC 3.4.11.2]
- 105284007: aminopeptidase N [K11140; EC 3.4.11.2]
- 105284104: aminopeptidase N isoform X1 [K11140; EC 3.4.11.2]
- 105285370: aminopeptidase N [K11140; EC 3.4.11.2]
- superdeath (105285374): suppressor of ER stress-induced death isoform X1 [K11140; EC 3.4.11.2]
- 105285563: aminopeptidase N [K11140; EC 3.4.11.2]
- 105286966: aminopeptidase N isoform X1 [K11140; EC 3.4.11.2]
- 105287761: aminopeptidase N-like [K11140; EC 3.4.11.2]
- 105287788: aminopeptidase N [K11140; EC 3.4.11.2]
- 109611076: aminopeptidase N-like [K11140; EC 3.4.11.2]
- 113561916: aminopeptidase N-like [K11140; EC 3.4.11.2]
- 113563008: aminopeptidase N [K11140; EC 3.4.11.2]
- 105278832: alkaline phosphatase isoform X1 [K01077; EC 3.1.3.1]
- 105284225: alkaline phosphatase 4 [K01077; EC 3.1.3.1]
- 105284783: alkaline phosphatase [K01077; EC 3.1.3.1]
